Organism: Odocoileus virginianus. Proteins placed by automatic annotation (unreviewed entries).

Member: protein-synthesizing GTPase (EC 3.6.5.3). Genes: GFM1 (A0A6J0ZAX2)
  GTP + H2O = GDP + phosphate + H(+) [RHEA:19669]

Pathway: polypeptide chain elongation (protein biosynthesis) in Odocoileus virginianus.
